L-methionine biosynthesis via de novo pathway in Rothia aeria F0474

Class: Amino-acid biosynthesis. Proteins placed by automatic annotation (unreviewed entries).

Sub-pathway: L-homoserine from L-aspartate
Step 1 of 3: aspartate kinase (EC 2.7.2.4). Genes: lysC (HMPREF1324_0340, I0USH9)
  L-aspartate + ATP = 4-phospho-L-aspartate + ADP [RHEA:23776]
Step 2 of 3: aspartate-semialdehyde dehydrogenase (EC 1.2.1.11). Genes: asd (HMPREF1324_1295, I0UUE1)
  L-aspartate 4-semialdehyde + phosphate + NADP(+) = 4-phospho-L-aspartate + NADPH + H(+) [RHEA:24284]
Step 3 of 3: homoserine dehydrogenase (EC 1.1.1.3). Genes: hom (HMPREF1324_1050, I0UR71)
  L-homoserine + NAD(+) = L-aspartate 4-semialdehyde + NADH + H(+) [RHEA:15757]
  L-homoserine + NADP(+) = L-aspartate 4-semialdehyde + NADPH + H(+) [RHEA:15761]

Sub-pathway: O-acetyl-L-homoserine from L-homoserine
Step 1 of 1: homoserine O-acetyltransferase (EC 2.3.1.31). Genes: metX (HMPREF1324_0475, I0USX1)
  L-homoserine + acetyl-CoA = O-acetyl-L-homoserine + CoA [RHEA:13701]

Not placed at a step:
Other members. Genes: HMPREF1324_2195 (I0UQG5)
